One subsystem of AGORA2 Pseudomonas fluorescens Pf 5, a genome-scale metabolic model of Pseudomonas fluorescens Pf 5, version 2.01: 13 reactions and 19 genes.
Reactions are grouped by the subsystem they have in other AGORA2 strains.

1. N-Acetylglucosamine 2-Epimerase, EC 5.1.3.8
   N-acetyl-D-glucosamine <-> N-acetyl-D-mannosamine  (cytoplasm)
   Genes: PFL_RS23410

2. N-acetylneuraminate synthase, EC 2.5.1.56, 4.1.3.19
   N-acetyl-D-mannosamine + H2O + Phosphoenolpyruvate -> N-acetylneuraminate + phosphate  (cytoplasm)
   Genes: PFL_RS08190

3. CMP Sialic Acid Synthase, EC 2.7.7.43
   N-acetylneuraminate + CTP -> CMP-N-acetyl-beta-neuraminate(2-) + Diphosphate  (cytoplasm)
   Genes: PFL_RS08180 or PFL_RS08185

4. UDP-N-acetyl-D-glucosamine 2-epimerase (Hydrolysis), EC 3.2.1.183, 5.1.3.14, 5.1.3.7
   H2O + UDP-N-acetyl-alpha-D-glucosamine(2-) <-> N-acetyl-D-mannosamine + H+ + UDP  (cytoplasm)
   Genes: PFL_RS18150 or PFL_RS25950

5. N-Acetylglucosamine-6-Phosphate Deacetylase, EC 3.5.1.25
   N-acetyl-D-glucosamine 6-phosphate(2-) + H2O -> Acetate + D-Glucosamine 6-phosphate  (cytoplasm)
   Genes: PFL_RS05480

6. Glucosamine-6-Phosphate Deaminase, EC 3.5.99.6
   D-Glucosamine 6-phosphate + H2O -> D-Fructose 6-phosphate + Ammonium  (cytoplasm)
   Genes: PFL_RS05475

7. Glutamine-Fructose-6-Phosphate Transaminase, EC 2.6.1.16
   D-Fructose 6-phosphate + L-glutamine -> D-Glucosamine 6-phosphate + L-glutamate  (cytoplasm)
   Genes: 220664.5.6342.peg

8. CDPglucose 4,6-hydro-lyase, EC 4.2.1.45
   CDPglucose -> CDP-4-dehydro-6-deoxy-D-glucose + H2O  (cytoplasm)
   Genes: PFL_RS25905

9. UDP-N-Acetylglucosamine Diphosphorylase, EC 2.7.7.23
   N-Acetyl-D-glucosamine 1-phosphate + H+ + UTP -> Diphosphate + UDP-N-acetyl-alpha-D-glucosamine(2-)  (cytoplasm)
   Genes: 220664.5.6344_5_4.peg

10. UDP-N-acetylglucosamine 2-epimerase, EC 5.1.3.14
   UDP-N-acetyl-alpha-D-glucosamine(2-) <-> UDP-N-acetyl-D-mannosamine  (cytoplasm)
   Genes: PFL_RS25950 or PFL_RS18150

11. UDP-N-Acetylglucosamine 4-Epimerase, EC 5.1.3.7
   UDP-N-acetyl-alpha-D-glucosamine(2-) <-> UDP-N-acetyl-D-galactosamine(2-)  (cytoplasm)
   Genes: PFL_RS28055 or PFL_RS23255 or PFL_RS27410 or PFL_RS15030 or PFL_RS32155 or PFL_RS27805

12. UDP-N-acetylglucosamine acyltransferase, EC 2.3.1.129
   (R)-3-Hydroxytetradecanoyl-[acyl-carrier protein] + UDP-N-acetyl-alpha-D-glucosamine(2-) <-> acyl carrier protein + UDP-3-O-(3-hydroxytetradecanoyl)-N-acetylglucosamine  (cytoplasm)
   Genes: PFL_RS06020

13. UDP-N-acetylglucosamine 1-carboxyvinyltransferase (EC 2.5.1.7)
   Phosphoenolpyruvate + UDP-N-acetyl-alpha-D-glucosamine(2-) <-> phosphate + UDP-N-acetyl-3-O-(1-carboxyvinyl)-D-glucosamine  (cytoplasm)
   Genes: PFL_RS04710

Subsystem: Aminosugar metabolism